2-deoxy-D-ribose 1-phosphate degradation in Salinadaptatus halalkaliphilus

Class: Carbohydrate degradation. Proteins placed by automatic annotation (unreviewed entries).

Sub-pathway: D-glyceraldehyde 3-phosphate and acetaldehyde from 2-deoxy-alpha-D-ribose 1-phosphate
Step 2 of 2: deoxyribose-phosphate aldolase (EC 4.1.2.4). Genes: deoC (D8Y22_02835, A0A4S3TPF0)
  2-deoxy-D-ribose 5-phosphate = D-glyceraldehyde 3-phosphate + acetaldehyde [RHEA:12821]
